L-glutamine biosynthesis II (tRNA-dependent)

Organism: Listeria monocytogenes 10403S
Source: 10403s_RastCyc 1.0.2.1
This pathway was predicted computationally in this organism.

Identifier: PWY-5921
Synonyms: glutaminyl-tRNAgln biosynthesis via transamidation
Pathway class: Aminoacyl-tRNA Charging
Linked pathways: L-glutamate -> L-glutamate Biosynthesis
Evidence: computational

Reaction steps:
1. a tRNAgln + L-glutamate + ATP + H+ => an L-glutamyl-[tRNAGln] + AMP + diphosphate (EC 6.1.1.24; RXN-9386)
   no enzyme is linked to this step in the database
2. L-glutamine + an L-glutamyl-[tRNAGln] + ATP + H2O => L-glutamate + an L-glutaminyl-[tRNAgln] + phosphate + ADP + H+ (EC 6.3.5.7; 6.3.5.7-RXN)
   enzyme: FIG000359: Aspartyl-tRNA(Asn) amidotransferase subunit A (EC 6.3.5.6) @ Glutamyl-tRNA(Gln) amidotransferase subunit A (EC 6.3.5.7), encoded by LMRG_02516
   enzyme: FIG000432: Aspartyl-tRNA(Asn) amidotransferase subunit C (EC 6.3.5.6) @ Glutamyl-tRNA(Gln) amidotransferase subunit C (EC 6.3.5.7), encoded by LMRG_02515
   enzyme: Aspartyl-tRNA(Asn) amidotransferase subunit B (EC 6.3.5.6) @ Glutamyl-tRNA(Gln) amidotransferase subunit B (EC 6.3.5.7), encoded by LMRG_02517

Genes (6): LMRG_02516, LMRG_02515, LMRG_02517, LMRG_02669, LMRG_05044, LMRG_05049
